Protein modification > phosphorylation > protein serine/threonine phosphatase superfamily > PPP Fe-Zn-dependent phosphatase families > PP5-class phosphatase
Vanilla planifolia, MapMan bin assignment (PLAZA 5.0)

Identifier: 18.4.25.1.4
Parent bin: Protein modification > phosphorylation > protein serine/threonine phosphatase superfamily > PPP Fe-Zn-dependent phosphatase families

Genes assigned to this bin (1):
- HPP92_021772
